Organism: Bambusicola thoracicus. Proteins placed by automatic annotation (unreviewed entries).

Member: ceramidase (EC 3.5.1.23). Genes: CIB84_008395 (A0A2P4SUR7), CIB84_008394 (A0A2P4SUS9), CIB84_006171 (A0A2P4T139)
  an N-acylsphing-4-enine + H2O = sphing-4-enine + a fatty acid [RHEA:20856]
  N-(9Z-octadecenoyl)-sphing-4-enine + H2O = sphing-4-enine + (9Z)-octadecenoate [RHEA:41299]
  an N-acylsphinganine + H2O = sphinganine + a fatty acid [RHEA:33551]
Member. Genes: CIB84_007408 (A0A2P4SXK0), CIB84_004562 (A0A2P4T5Q9), CIB84_003540 (A0A2P4T8L4), CIB84_002474 (A0A2P4TBN9), CIB84_002228 (A0A2P4TCD3)
  sphinganine + octadecanoyl-CoA = N-(octadecanoyl)-sphinganine + CoA + H(+) [RHEA:36547]
Member. Genes: CIB84_001954 (A0A2P4TD69)
  UDP-alpha-D-xylose + an N-acylsphing-4-enine = a beta-D-xylosyl-(1<->1')-N-acylsphing-4-enine + UDP + H(+) [RHEA:70243]
  N-(9Z-octadecenoyl)-sphing-4-enine + UDP-alpha-D-xylose = beta-D-xylosyl-(1<->1')-N-(9Z-octadecenoyl)-sphing-4-enine + UDP + H(+) [RHEA:70247]
Other members. Genes: CIB84_012940 (A0A2P4SGR9), CIB84_004474 (A0A2P4T5Y2), CIB84_002514 (A0A2P4TBL1)

Pathway: sphingolipid metabolism (lipid metabolism) in Bambusicola thoracicus.
